Cytokinins 7-N-glucoside biosynthesis

Organism: Sesamum indicum
Source: Plant Reactome R-SIN-1119292; GO: cytokinin biosynthetic process (GO:0009691)

Inferred computationally, by protein orthology, from the curated rice pathway; names of forms and residue numbers follow that pathway's proteins.

Parent pathway: Hormone signaling, transport, and metabolism

Steps (the source gives no order):

Step 1. trans-zeatin+UDP-D-glucose->trans-zeatin-7-N-glucoside+UDP
Inputs: trans-zeatin + UDP-Glc
Outputs: trans-zeatin-7-N-glucoside + UDP
Location: cytosol
Where:
  UDP-Glc = UDP-alpha-D-glucose(2-)

Step 2. dihydrozeatin+UDP-D-glucose->dihydrozeatin-7-N-dihydrozeatin+UDP
Inputs: dihydrozeatin + UDP-Glc
Outputs: dihydrozeatin-7-N-dihydrozeatin + UDP
Location: cytosol

Step 3. isopentenyladenine+UDP-D-glucose->isopentenyladenine-7-N-glucoside+UDP
Inputs: isopentenyladenine + UDP-Glc
Outputs: isopentenyladenine-7-N-glucoside + UDP
Location: cytosol
Where:
  isopentenyladenine = N(6)-dimethylallyladenine

Step 4. benzyladenine+UDP-D-glucose->benzyladenine-7-N-glucoside+UDP
Inputs: benzyladenine + UDP-Glc
Outputs: benzyladenine-7-N-glucoside + UDP
Location: cytosol
Where:
  benzyladenine = N-benzyladenine

Step 5. kinetin+UDP-D-glucose->kinetin-7-N-glucoside+UDP
Inputs: kinetin + UDP-Glc
Outputs: kinetin-7-N-glucoside + UDP
Location: cytosol

Step 6. cis-zeatin+UDP-D-glucose->cis-zeatin-7-N-glucoside+UDP
Inputs: cis-zeatin + UDP-Glc
Outputs: cis-zeatin-7-N-glucoside + UDP
Location: cytosol
Catalyst: UDP glucosyltransferase, hexosyltransferase activity (EC 2.4.1)
Where:
  UDP glucosyltransferase = any of Homologues of UDP-glucoronosyl and UDP-glucosyl transferase domain containing protein (LOC_OS07G13770.1), LOC105174237
  Homologues of UDP-glucoronosyl and UDP-glucosyl transferase domain containing protein (LOC_OS07G13770.1) = any of LOC105170856, LOC105167103, SIN_1008676, LOC105167104

Step 7. trans-zeatin-O-glucoside+UDP-D-glucose->trans-zeatin-O-glucoside-7-N-glucoside+UDP
Inputs: trans-zeatin-O-glucoside + UDP-Glc
Outputs: trans-zeatin-O-glucoside-7-N-glucoside + UDP
Location: cytosol

Genes (5): LOC105167103, LOC105167104, LOC105170856, LOC105174237, SIN_1008676